CDP-diacylglycerol biosynthesis in Ostreococcus lucimarinus CCE9901

Class: Phospholipid metabolism. Proteins placed by automatic annotation (unreviewed entries).

Sub-pathway: CDP-diacylglycerol from sn-glycerol 3-phosphate
Step 3 of 3: phosphatidate cytidylyltransferase (EC 2.7.7.41). Genes: OSTLU_37424 (A4RWB0), OSTLU_32481 (A4RZR8)
  a 1,2-diacyl-sn-glycero-3-phosphate + CTP + H(+) = a CDP-1,2-diacyl-sn-glycerol + diphosphate [RHEA:16229]

Not placed at a step:
Other members. Genes: OSTLU_32541 (A4RZX0)
